Organism: Capsella rubella
Source: PlantRegMap
Method: promoter scan with the factor's binding motif, no further support

Genes with the motif in their promoter (353):
Carubv10000124m.g, Carubv10000146m.g, Carubv10000201m.g, Carubv10000271m.g, Carubv10000423m.g, Carubv10000427m.g, Carubv10000439m.g, Carubv10000492m.g, Carubv10000522m.g, Carubv10000690m.g, Carubv10000700m.g, Carubv10000870m.g, Carubv10001111m.g, Carubv10001185m.g, Carubv10001229m.g, Carubv10001278m.g, Carubv10001309m.g, Carubv10001315m.g, Carubv10001436m.g, Carubv10001469m.g, Carubv10001656m.g, Carubv10001713m.g, Carubv10001721m.g, Carubv10001744m.g, Carubv10001784m.g,
Carubv10001824m.g, Carubv10001850m.g, Carubv10001926m.g, Carubv10001978m.g, Carubv10002025m.g, Carubv10002554m.g, Carubv10002694m.g, Carubv10002706m.g, Carubv10002734m.g, Carubv10002753m.g, Carubv10002761m.g, Carubv10002821m.g, Carubv10003090m.g, Carubv10003262m.g, Carubv10003510m.g, Carubv10003648m.g, Carubv10003749m.g, Carubv10003980m.g, Carubv10004061m.g, Carubv10004240m.g, Carubv10004324m.g, Carubv10004495m.g, Carubv10004653m.g, Carubv10004697m.g, Carubv10005096m.g,
Carubv10005101m.g, Carubv10005132m.g, Carubv10005198m.g, Carubv10005649m.g, Carubv10006020m.g, Carubv10006073m.g, Carubv10006178m.g, Carubv10006191m.g, Carubv10006300m.g, Carubv10006368m.g, Carubv10006390m.g, Carubv10006486m.g, Carubv10006527m.g, Carubv10006530m.g, Carubv10006553m.g, Carubv10006677m.g, Carubv10006912m.g, Carubv10006926m.g, Carubv10007064m.g, Carubv10007228m.g, Carubv10007284m.g, Carubv10007408m.g, Carubv10007503m.g, Carubv10007521m.g, Carubv10007535m.g,
Carubv10007601m.g, Carubv10007605m.g, Carubv10007729m.g, Carubv10007973m.g, Carubv10008151m.g, Carubv10008195m.g, Carubv10008240m.g, Carubv10008274m.g, Carubv10008628m.g, Carubv10008650m.g, Carubv10008790m.g, Carubv10008813m.g, Carubv10008965m.g, Carubv10008969m.g, Carubv10008974m.g, Carubv10009164m.g, Carubv10009210m.g, Carubv10009421m.g, Carubv10009639m.g, Carubv10009668m.g, Carubv10009689m.g, Carubv10009741m.g, Carubv10009904m.g, Carubv10010029m.g, Carubv10010281m.g,
Carubv10010495m.g, Carubv10010500m.g, Carubv10010548m.g, Carubv10010679m.g, Carubv10010685m.g, Carubv10010821m.g, Carubv10010974m.g, Carubv10011038m.g, Carubv10011047m.g, Carubv10011140m.g, Carubv10011156m.g, Carubv10011280m.g, Carubv10011316m.g, Carubv10011360m.g, Carubv10011369m.g, Carubv10011460m.g, Carubv10011473m.g, Carubv10011477m.g, Carubv10011487m.g, Carubv10011572m.g, Carubv10011616m.g, Carubv10011624m.g, Carubv10011627m.g, Carubv10011633m.g, Carubv10011724m.g,
Carubv10011747m.g, Carubv10011759m.g, Carubv10011873m.g, Carubv10011894m.g, Carubv10011935m.g, Carubv10011977m.g, Carubv10012152m.g, Carubv10012202m.g, Carubv10012203m.g, Carubv10012227m.g, Carubv10012430m.g, Carubv10012542m.g, Carubv10012567m.g, Carubv10012635m.g, Carubv10012656m.g, Carubv10012695m.g, Carubv10012752m.g, Carubv10012779m.g, Carubv10012788m.g, Carubv10012891m.g, Carubv10013044m.g, Carubv10013054m.g, Carubv10013125m.g, Carubv10013209m.g, Carubv10013224m.g,
Carubv10013269m.g, Carubv10013275m.g, Carubv10013337m.g, Carubv10013479m.g, Carubv10013503m.g, Carubv10013560m.g, Carubv10013742m.g, Carubv10013862m.g, Carubv10013906m.g, Carubv10013959m.g, Carubv10014153m.g, Carubv10014509m.g, Carubv10014536m.g, Carubv10014612m.g, Carubv10014766m.g, Carubv10014823m.g, Carubv10014937m.g, Carubv10015096m.g, Carubv10015115m.g, Carubv10015326m.g, Carubv10015401m.g, Carubv10015409m.g, Carubv10015459m.g, Carubv10015463m.g, Carubv10015477m.g,
Carubv10015524m.g, Carubv10015539m.g, Carubv10015591m.g, Carubv10015658m.g, Carubv10015912m.g, Carubv10016059m.g, Carubv10016067m.g, Carubv10016074m.g, Carubv10016084m.g, Carubv10016097m.g, Carubv10016179m.g, Carubv10016271m.g, Carubv10016392m.g, Carubv10016435m.g, Carubv10016455m.g, Carubv10016458m.g, Carubv10016463m.g, Carubv10016478m.g, Carubv10016519m.g, Carubv10016691m.g, Carubv10016753m.g, Carubv10016771m.g, Carubv10016814m.g, Carubv10016817m.g, Carubv10016830m.g,
Carubv10016930m.g, Carubv10017070m.g, Carubv10017076m.g, Carubv10017132m.g, Carubv10017200m.g, Carubv10017341m.g, Carubv10017364m.g, Carubv10017418m.g, Carubv10017570m.g, Carubv10017610m.g, Carubv10017671m.g, Carubv10017695m.g, Carubv10017853m.g, Carubv10017941m.g, Carubv10017943m.g, Carubv10018224m.g, Carubv10018308m.g, Carubv10018393m.g, Carubv10018453m.g, Carubv10018456m.g, Carubv10018571m.g, Carubv10018660m.g, Carubv10018704m.g, Carubv10018771m.g, Carubv10018803m.g,
Carubv10018852m.g, Carubv10018893m.g, Carubv10019022m.g, Carubv10019037m.g, Carubv10019157m.g, Carubv10019180m.g, Carubv10019239m.g, Carubv10019547m.g, Carubv10019730m.g, Carubv10019760m.g, Carubv10019813m.g, Carubv10019875m.g, Carubv10019921m.g, Carubv10019979m.g, Carubv10020231m.g, Carubv10020242m.g, Carubv10020257m.g, Carubv10020348m.g, Carubv10020375m.g, Carubv10020752m.g, Carubv10020803m.g, Carubv10020921m.g, Carubv10021017m.g, Carubv10021117m.g, Carubv10021210m.g,
Carubv10021263m.g, Carubv10021273m.g, Carubv10021563m.g, Carubv10021591m.g, Carubv10021680m.g, Carubv10021814m.g, Carubv10021834m.g, Carubv10021901m.g, Carubv10022036m.g, Carubv10022086m.g, Carubv10022104m.g, Carubv10022132m.g, Carubv10022196m.g, Carubv10022197m.g, Carubv10022240m.g, Carubv10022252m.g, Carubv10022257m.g, Carubv10022295m.g, Carubv10022451m.g, Carubv10022571m.g, Carubv10022590m.g, Carubv10022642m.g, Carubv10022656m.g, Carubv10022666m.g, Carubv10022723m.g,
Carubv10022769m.g, Carubv10022808m.g, Carubv10022842m.g, Carubv10022969m.g, Carubv10023044m.g, Carubv10023098m.g, Carubv10023135m.g, Carubv10023314m.g, Carubv10023351m.g, Carubv10023366m.g, Carubv10023399m.g, Carubv10023414m.g, Carubv10023415m.g, Carubv10023419m.g, Carubv10023500m.g, Carubv10023540m.g, Carubv10023545m.g, Carubv10023608m.g, Carubv10023706m.g, Carubv10023721m.g, Carubv10023810m.g, Carubv10023874m.g, Carubv10023933m.g, Carubv10024294m.g, Carubv10024318m.g,
Carubv10024329m.g, Carubv10024398m.g, Carubv10024773m.g, Carubv10024812m.g, Carubv10024826m.g, Carubv10024944m.g, Carubv10025020m.g, Carubv10025173m.g, Carubv10025191m.g, Carubv10025258m.g, Carubv10025296m.g, Carubv10025419m.g, Carubv10025513m.g, Carubv10025685m.g, Carubv10025732m.g, Carubv10025869m.g, Carubv10025872m.g, Carubv10025984m.g, Carubv10025999m.g, Carubv10026000m.g, Carubv10026079m.g, Carubv10026084m.g, Carubv10026107m.g, Carubv10026170m.g, Carubv10026438m.g,
Carubv10026642m.g, Carubv10026775m.g, Carubv10026833m.g, Carubv10026870m.g, Carubv10026916m.g, Carubv10026991m.g, Carubv10027032m.g, Carubv10027082m.g, Carubv10027239m.g, Carubv10027669m.g, Carubv10027701m.g, Carubv10027703m.g, Carubv10027813m.g, Carubv10027978m.g, Carubv10028018m.g, Carubv10028058m.g, Carubv10028077m.g, Carubv10028081m.g, Carubv10028185m.g, Carubv10028212m.g, Carubv10028243m.g, Carubv10028280m.g, Carubv10028462m.g, Carubv10028469m.g, Carubv10028494m.g,
Carubv10028496m.g, Carubv10028548m.g, Carubv10028614m.g

Regulon: Carubv10000809m.g targets
